# RNA degradation - Flavobacterium collinsii
KEGG pathway fcs03018
Organism: Flavobacterium collinsii (Prokaryotes > Bacteria > Bacteroidota > Flavobacterium)
Projected from a reference pathway through KEGG orthologs, so not all of it need apply to this organism.
Class: Genetic Information Processing > Folding, sorting and degradation

Genes:
- eno (TRV642_0365): enolase [K01689; EC 4.2.1.11]
- pnp (TRV642_1470): polynucleotide phosphorylase [K00962; EC 2.7.7.8]
- rhlE (TRV642_2646): ATP-dependent RNA helicase RhlE [K11927; EC 5.6.2.7]
- rhlE (TRV642_4219): ATP-dependent RNA helicase RhlE [K11927; EC 5.6.2.7]
- rnr (TRV642_1003): Ribonuclease R [K12573; EC 3.1.13.1]
- TRV642_2605: Cold-shock DEAD-box protein A [K05592; EC 5.6.2.7]
- TRV642_0155: ATP-dependent DNA helicase, RecQ family [K03654; EC 5.6.2.4]
- TRV642_0287: ATP-dependent DNA helicase RecQ [K03654; EC 5.6.2.4]
- recQ (TRV642_3188): ATP-dependent DNA helicase RecQ [K03654; EC 5.6.2.4]
- TRV642_4344: Transcription termination factor Rho [K03628]
- rny (TRV642_0140): Ribonuclease Y [K18682; EC 3.1.-.-]
- pfkA (TRV642_4238): ATP-dependent 6-phosphofructokinase 2 [K00850; EC 2.7.1.11]
- dnaK (TRV642_2864): chaperone protein DnaK [K04043]
- groL (TRV642_1880): chaperonin GroEL [K04077; EC 5.6.1.7]
- ppk (TRV642_4177): polyphosphate kinase [K00937; EC 2.7.4.1]
